Organism: Edaphochlamys debaryana. Proteins placed by automatic annotation (unreviewed entries).

Other members. Genes: HYH03_017735 (A0A835XHW7), HYH03_012487 (A0A835XVE2), HYH03_009212 (A0A835Y0T5), HYH03_018475 (A0A836BMW4)

Pathway: L-cysteine biosynthesis (amino-acid biosynthesis) in Edaphochlamys debaryana.
